Fatty acid biosynthesis in Pseudonocardia cypriaca

Class: Lipid metabolism. Proteins placed by automatic annotation (unreviewed entries).

Member: beta-ketoacyl-[acyl-carrier-protein] synthase III (EC 2.3.1.180). Genes: fabH (FB388_1806, A0A543GED5)
  malonyl-[ACP] + acetyl-CoA + H(+) = 3-oxobutanoyl-[ACP] + CO2 + CoA [RHEA:12080]
Member: beta-ketoacyl-[acyl-carrier-protein] synthase I (EC 2.3.1.41); beta-ketoacyl-[acyl-carrier-protein] synthase II (EC 2.3.1.179). Genes: FB388_1804 (A0A543GED1)
  a fatty acyl-[ACP] + malonyl-[ACP] + H(+) = a 3-oxoacyl-[ACP] + holo-[ACP] + CO2 [RHEA:22836]
  (9Z)-hexadecenoyl-[ACP] + malonyl-[ACP] + H(+) = 3-oxo-(11Z)-octadecenoyl-[ACP] + holo-[ACP] + CO2 [RHEA:55040]
Other members. Genes: FB388_4777 (A0A543FUR3), FB388_1119 (A0A543GCH8), acpP (FB388_1805, A0A543GEC9)
